Organism: Triticum aestivum
Source: MapMan bin assignment (PLAZA 5.0)

Subgroup 1 (3):
LOC123096207, LOC123091219, LOC123086761

Subgroup 2 (3):
LOC123112864 LOC123104597 LOC123122366

Subgroup 3 (4):
- LOC123079450 (DNA-(apurinic or apyrimidinic site) endonuclease, chloroplastic)
- LOC123071083 (DNA-(apurinic or apyrimidinic site) endonuclease, chloroplastic)
- LOC123062317 (DNA-(apurinic or apyrimidinic site) endonuclease, chloroplastic)
- TraesCS3A03G0791700

MapMan bin: DNA damage response > base excision repair (BER) > apurinic/apyrimidinic (AP) endonuclease activities
Identifier: 14.5.10
Parent bin: DNA damage response > base excision repair (BER)
Child terms with annotated genes: DNA damage response > base excision repair (BER) > apurinic/apyrimidinic (AP) endonuclease activities > AP-endonuclease (APE1) (3); DNA damage response > base excision repair (BER) > apurinic/apyrimidinic (AP) endonuclease activities > AP-endonuclease (APE2) (3); DNA damage response > base excision repair (BER) > apurinic/apyrimidinic (AP) endonuclease activities > AP-endonuclease (ARP) (4)
